Organism: Paenibacillus lutimineralis. Proteins placed by automatic annotation (unreviewed entries).

Member: thymidylate synthase (EC 2.1.1.45). Genes: thyA (EI981_11500, A0A3Q9IAW3)
  dUMP + (6R)-5,10-methylene-5,6,7,8-tetrahydrofolate = 7,8-dihydrofolate + dTMP [RHEA:12104]

Pathway: dTTP biosynthesis (pyrimidine metabolism) in Paenibacillus lutimineralis.
